Organism: Methanococcus vannielii SB. Proteins placed by automatic annotation (unreviewed entries).

Sub-pathway: 5-amino-1-(5-phospho-D-ribosyl)imidazole from N(2)-formyl-N(1)-(5-phospho-D-ribosyl)glycinamide
Step 1 of 2: phosphoribosylformylglycinamidine synthase (EC 6.3.5.3). Genes: purL (Mevan_1183, A6URF9)
  N(2)-formyl-N(1)-(5-phospho-beta-D-ribosyl)glycinamide + L-glutamine + ATP + H2O = 2-formamido-N(1)-(5-O-phospho-beta-D-ribosyl)acetamidine + L-glutamate + ADP + phosphate + H(+) [RHEA:17129]
Step 1 of 2: phosphoribosylformylglycinamidine synthase (EC 6.3.5.3); glutaminase (EC 3.5.1.2). Genes: purQ (Mevan_1182, A6URF8)
  N(2)-formyl-N(1)-(5-phospho-beta-D-ribosyl)glycinamide + L-glutamine + ATP + H2O = 2-formamido-N(1)-(5-O-phospho-beta-D-ribosyl)acetamidine + L-glutamate + ADP + phosphate + H(+) [RHEA:17129]
  L-glutamine + H2O = L-glutamate + NH4(+) [RHEA:15889]

Sub-pathway: 5-amino-1-(5-phospho-D-ribosyl)imidazole-4-carboxylate from 5-amino-1-(5-phospho-D-ribosyl)imidazole (N5-CAIR route)
Step 2 of 2: 5-(carboxyamino)imidazole ribonucleotide mutase (EC 5.4.99.18). Genes: purE (Mevan_1293, A6URR8)
  5-carboxyamino-1-(5-phospho-D-ribosyl)imidazole + H(+) = 5-amino-1-(5-phospho-D-ribosyl)imidazole-4-carboxylate [RHEA:13193]

Sub-pathway: 5-amino-1-(5-phospho-D-ribosyl)imidazole-4-carboxamide from 5-amino-1-(5-phospho-D-ribosyl)imidazole-4-carboxylate
Step 1 of 2: phosphoribosylaminoimidazolesuccinocarboxamide synthase (EC 6.3.2.6). Genes: purC (Mevan_1694, A6USW4)
  5-amino-1-(5-phospho-D-ribosyl)imidazole-4-carboxylate + L-aspartate + ATP = (2S)-2-[5-amino-1-(5-phospho-beta-D-ribosyl)imidazole-4-carboxamido]succinate + ADP + phosphate + 2 H(+) [RHEA:22628]
Step 2 of 2: adenylosuccinate lyase (EC 4.3.2.2). Genes: Mevan_0294 (A6UNY1)
  (2S)-2-[5-amino-1-(5-phospho-beta-D-ribosyl)imidazole-4-carboxamido]succinate = 5-amino-1-(5-phospho-beta-D-ribosyl)imidazole-4-carboxamide + fumarate [RHEA:23920]
  N(6)-(1,2-dicarboxyethyl)-AMP = fumarate + AMP [RHEA:16853]

Sub-pathway: N(1)-(5-phospho-D-ribosyl)glycinamide from 5-phospho-alpha-D-ribose 1-diphosphate
Step 1 of 2: amidophosphoribosyltransferase (EC 2.4.2.14). Genes: purF (Mevan_0468, A6UPF3)
  5-phospho-beta-D-ribosylamine + L-glutamate + diphosphate = 5-phospho-alpha-D-ribose 1-diphosphate + L-glutamine + H2O [RHEA:14905]

Pathway: IMP biosynthesis via de novo pathway (purine metabolism) in Methanococcus vannielii SB.
